# Lysosome - Teleopsis dalmanni (Malaysian stalk-eyed fly)
KEGG pathway tda04142
Organism: Teleopsis dalmanni (Malaysian stalk-eyed fly) (Eukaryotes > Animals > Insects > Diptera)
Genes are placed on KEGG's reference pathway by orthology. The organism may not use every step.
Class: Cellular Processes > Transport and catabolism

Lysosomes are membrane-delimited organelles in animal cells serving as the cell's main digestive compartment to which all sorts of macromolecules are delivered for degradation. They contain more than 40 hydrolases in an acidic environment (pH of about 5). After synthesis in the ER, lysosomal enzymes are decorated with mannose-6-phosphate residues, which are recognized by mannose-6-phosphate receptors in the trans-Golgi network. They are packaged into clathrin-coated vesicles and are transported to late endosomes. Substances for digestion are acquired by the lysosomes via a series of processes including endocytosis, phagocytosis, and autophagy.

Genes:
- Chc (119669676): clathrin heavy chain isoform X1 [K04646]
- AP-2alpha (119687735): AP-2 complex subunit alpha [K11824]
- 119680957: AP-2 complex subunit mu [K11826]
- AP-2mu (119684220): AP-2 complex subunit mu [K11826]
- 119675296: AP-2 complex subunit sigma [K11827]
- AP-2sigma (119678447): AP-2 complex subunit sigma [K11827]
- garnet (119671581): AP-3 complex subunit delta [K12396]
- rb (119669407): AP-3 complex subunit beta-2 [K12397]
- 119669220: AP-3 complex subunit mu-2-like [K12398]
- 119669227: AP-3 complex subunit mu-2-like [K12398]
- or (119678803): AP-3 complex subunit sigma-1 [K12399]
- 119677532: biogenesis of lysosome-related organelles complex 1 subunit 1-like [K20185]
- 119677533: biogenesis of lysosome-related organelles complex 1 subunit 1-like [K20185]
- 119677545: biogenesis of lysosome-related organelles complex 1 subunit 1-like [K20185]
- Blos2 (119670325): biogenesis of lysosome-related organelles complex 1 subunit 2 [K16750]
- 119664887: biogenesis of lysosome-related organelles complex 1 subunit 3-like [K20186]
- 119669418: biogenesis of lysosome-related organelles complex 1 subunit 3-like [K20186]
- Blos4 (119668686): biogenesis of lysosome-related organelles complex 1 subunit 4 [K08366]
- 119679613: biogenesis of lysosome-related organelles complex 1 subunit 5-like [K20187]
- Muted (119683447): biogenesis of lysosome-related organelles complex 1 subunit 5 [K20187]
- Pldn (119668191): biogenesis of lysosome-related organelles complex 1 subunit 6 isoform X1 [K20188]
- Snapin (119687013): SNAPIN protein homolog [K20002]
- Dysb (119667875): dysbindin protein homolog [K20189]
- 119672435: dysbindin protein homolog [K20189]
- 119666187: soluble NSF attachment protein 29-like [K08509]
- 119684415: soluble NSF attachment protein 29-like [K08509]
- 119684530: soluble NSF attachment protein 29-like [K08509]
- Syx17 (119668210): syntaxin-17 [K08491]
- 119678028: formylglycine-generating enzyme-like [K13444; EC 1.8.3.7]
- 119680491: formylglycine-generating enzyme-like [K13444; EC 1.8.3.7]
- 119681640: N-acetylglucosamine-1-phosphotransferase subunits alpha/beta-like [K08239; EC 2.7.8.17]
- 119684882: N-acetylglucosamine-1-phosphotransferase subunits alpha/beta-like [K08239; EC 2.7.8.17]
- 119676601: cation-independent mannose-6-phosphate receptor-like [K06564]
- 119671739: AP-1 complex subunit gamma-1-like [K12391]
- AP-1gamma (119671780): AP-1 complex subunit gamma-1 isoform X1 [K12391]
- AP-1-2beta (119667805): AP-1 complex subunit beta-1 [K12392]
- AP-1mu (119678546): AP-1 complex subunit mu-1 [K12393]
- 119680071: AP-1 complex subunit sigma-2-like [K12394]
- 119683311: AP-1 complex subunit sigma-2-like isoform X1 [K12394]
- 119683312: AP-1 complex subunit sigma-2-like [K12394]
- 119683314: AP-1 complex subunit sigma-2-like [K12394]
- 119666948: ADP-ribosylation factor-binding protein GGA1-like [K12404]
- Gga (119670942): ADP-ribosylation factor-binding protein GGA1 [K12404]
- 119678515: spatacsin-like [K19026]
- 119684673: spatacsin-like [K19026]
- Sptz (119686337): zinc finger FYVE domain-containing protein 26 homolog isoform X1 [K19027]
- 119671486: battenin-like [K12389]
- Cln3 (119686489): battenin [K12389]
- Vps29 (119688096): vacuolar protein sorting-associated protein 29 [K18467]
- 119674496: vacuolar protein sorting-associated protein 35-like [K18468]
- 119677529: vacuolar protein sorting-associated protein 35-like [K18468]
- 119677541: vacuolar protein sorting-associated protein 35-like [K18468]
- Vps26 (119688167): vacuolar protein sorting-associated protein 26B-like [K18466]
- 119679862: ras-related protein rab7-like isoform X1 [K07897; EC 3.6.5.2]
- 119683008: ras-related protein rab7-like [K07897; EC 3.6.5.2]
- Plekhm1 (119679671): uncharacterized protein LOC119679671 [K23282]
- 119668279: V-type proton ATPase catalytic subunit A-like [K02145; EC 7.1.2.2]
- 119688007: V-type proton ATPase catalytic subunit A [K02145; EC 7.1.2.2]
- 119689780: V-type proton ATPase catalytic subunit A [K02145; EC 7.1.2.2]
- 119689781: V-type proton ATPase catalytic subunit A-like [K02145; EC 7.1.2.2]
- 119679098: V-type proton ATPase subunit B [K02147]
- 119679275: V-type proton ATPase subunit B [K02147]
- Vha44 (119679798): V-type proton ATPase subunit C isoform X1 [K02148]
- 119669799: V-type proton ATPase subunit D 1 [K02149]
- 119676424: V-type proton ATPase subunit D 1-like [K02149]
- 119681918: V-type proton ATPase subunit D 1-like [K02149]
- 119679794: V-type proton ATPase subunit E-like [K02150]
- 119680268: V-type proton ATPase subunit E-like [K02150]
- Vha14-1 (119679550): V-type proton ATPase subunit F 1 [K02151]
- 119677351: V-type proton ATPase subunit G [K02152]
- 119679029: V-type proton ATPase subunit G [K02152]
- VhaSFD (119687254): V-type proton ATPase subunit H isoform X1 [K02144]
- 119676718: uncharacterized protein LOC119676718 [K02154]
- 119678124: V-type proton ATPase 116 kDa subunit a1-like isoform X1 [K02154]
- 119678522: V-type proton ATPase 116 kDa subunit a1-like [K02154]
- 119678825: V-type proton ATPase 116 kDa subunit a1-like [K02154]
- 119681421: V-type proton ATPase 116 kDa subunit a1-like [K02154]
- 119681422: V-type proton ATPase 116 kDa subunit a1-like [K02154]
- 119681447: V-type proton ATPase 116 kDa subunit a1-like [K02154]
- Vha100-1 (119686273): V-type proton ATPase 116 kDa subunit a1 isoform X1 [K02154]
- 119689939: V-type proton ATPase 116 kDa subunit a1-like [K02154]
- 119677946: V-type proton ATPase 21 kDa proteolipid subunit-like [K03661]
- 119686042: V-type proton ATPase 21 kDa proteolipid subunit-like [K03661]
- Vha16-1 (119674495): V-type proton ATPase 16 kDa proteolipid subunit [K02155]
- 119684253: V-type proton ATPase 16 kDa proteolipid subunit-like [K02155]
- 119685159: V-type proton ATPase 16 kDa proteolipid subunit-like [K02155]
- VhaAC39-1 (119670166): V-type proton ATPase subunit d 1 [K02146]
- 119662613: V-type proton ATPase subunit e-like [K02153]
- VhaM9.7-b (119669455): V-type proton ATPase subunit e [K02153]
- VhaM9.7-a (119670578): V-type proton ATPase subunit e [K02153]
- 119662591: V-type proton ATPase subunit S1-like [K03662]
- 119664898: V-type proton ATPase subunit S1-like [K03662]
- 119680291: V-type proton ATPase subunit S1-like [K03662]
- 119680292: V-type proton ATPase subunit S1-like [K03662]
- Rbcn-3A (119666173): dmX-like protein 2 [K24155]
- 119671463: protein rogdi-like isoform X1 [K24628]
- 119671467: protein rogdi-like isoform X1 [K24628]
- rogdi (119681792): protein rogdi isoform X2 [K24628]
- 119666770: WD repeat-containing protein 7-like [K24738]
- 119670320: WD repeat-containing protein 7-like [K24738]
- 119677503: nuclear receptor coactivator 7-like isoform X1 [K25442]
- 119669281: lysosome-associated membrane glycoprotein 1-like [K06528]
- 119688165: lysosome-associated membrane glycoprotein 1-like [K06528]
- 119683742: lysosome-associated membrane glycoprotein 5 [K28774]
- 119674033: CD63 antigen-like [K06497]
- 119674034: CD63 antigen-like [K06497]
- 119678231: protein late bloomer-like isoform X1 [K06497]
- 119678677: 23 kDa integral membrane protein [K06497]
- 119678678: 23 kDa integral membrane protein-like [K06497]
- 119680832: CD63 antigen [K06497]
- 119681220: 23 kDa integral membrane protein [K06497]
- 119682641: tetraspanin-9-like [K06497]
- 119683745: tetraspanin-9-like [K06497]
- 119684456: 23 kDa integral membrane protein-like [K06497]
- 119684685: 23 kDa integral membrane protein-like [K06497]
- 119684686: 23 kDa integral membrane protein-like [K06497]
- 119685917: leukocyte surface antigen CD53-like [K06497]
- 119689898: CD63 antigen [K06497]
- 119690226: CD63 antigen-like [K06497]
- 119690227: CD63 antigen-like [K06497]
- 119670423: vesicle-associated membrane protein 7-like [K08515]
- 119670471: vesicle-associated membrane protein 7-like [K08515]
- 119682880: ADP-ribosylation factor-like protein 8 [K07955]
- 119683947: ADP-ribosylation factor-like protein 8 [K07955]
- Vps11 (119682659): vacuolar protein sorting-associated protein 11 homolog [K20179]
- 119682121: vacuolar protein sorting-associated protein 16 homolog [K20180]
- 119685125: vacuolar protein sorting-associated protein 16 homolog [K20180]
- 119671415: vacuolar protein sorting-associated protein 18 homolog [K20181]
- 119671432: vacuolar protein sorting-associated protein 18 homolog [K20181]
- car (119681543): vacuolar protein sorting-associated protein 33A [K20182]
- Vps39 (119679536): vam6/Vps39-like protein [K20183]
- lt (119687355): vacuolar protein sorting-associated protein 41 homolog [K20184]
- 119669211: kxDL motif-containing protein CG10681 [K20818]
- BORCS5 (119673249): BLOC-1-related complex subunit 5 [K20819]
- BORCS6 (119671433): BLOC-1-related complex subunit 6 [K20820]
- 119682442: uncharacterized protein LOC119682442 [K20821]
- 119683240: uncharacterized protein LOC119683240 [K20821]
- 119689000: BLOC-1-related complex subunit 8 homolog [K20822]
- Tor (119685694): serine/threonine-protein kinase Tor [K07203; EC 2.7.11.1]
- raptor (119670347): regulatory-associated protein of mTOR [K07204]
- 119666951: protein LST8 homolog [K08266]
- Lst8 (119672774): protein LST8 homolog [K08266]
- 119678483: telomere length regulation protein TEL2 homolog [K11137]
- RagA-B (119680568): ras-related GTP-binding protein A [K16185]
- RagC-D (119683251): ras-related GTP-binding protein C [K16186]
- Lamtor1 (119669826): uncharacterized protein LOC119669826 [K20397]
- 119679017: ragulator complex protein LAMTOR2 homolog [K20398]
- 119679417: ragulator complex protein LAMTOR2 homolog [K20398]
- Lamtor3 (119688111): ragulator complex protein LAMTOR3 homolog [K04370]
- Lamtor4 (119662750): ragulator complex protein LAMTOR4 homolog [K20399]
- 119688986: MTOR-associated protein MEAK7 isoform X1 [K27947]
- anchor (119678396): integral membrane protein GPR155 [K28455]
- FIG4 (119687842): polyphosphoinositide phosphatase [K22913; EC 3.1.3.-]
- 119677410: putative 1-phosphatidylinositol 3-phosphate 5-kinase [K00921; EC 2.7.1.150]
- 119686309: putative 1-phosphatidylinositol 3-phosphate 5-kinase [K00921; EC 2.7.1.150]
- 119666757: heparan-alpha-glucosaminide N-acetyltransferase-like [K10532; EC 2.3.1.78]
- 119670085: heparan-alpha-glucosaminide N-acetyltransferase-like [K10532; EC 2.3.1.78]
- 119670441: heparan-alpha-glucosaminide N-acetyltransferase-like [K10532; EC 2.3.1.78]
- 119667968: mucolipin-3-like [K04994]
- 119681009: lysosomal-associated transmembrane protein 4A-like [K12387]
- 119683137: lysosomal-associated transmembrane protein 4B-like [K12387]
- Mvl (119673858): protein Malvolio isoform X1 [K21398]
- Cln7 (119670909): major facilitator superfamily domain-containing protein 8 isoform X1 [K12307]
- 119674884: H(+)/Cl(-) exchange transporter 7-like [K05016]
- ClC-b (119679777): H(+)/Cl(-) exchange transporter 7 [K05016]
- 119680659: H(+)/Cl(-) exchange transporter 7-like [K05016]
- 119674731: osteopetrosis-associated transmembrane protein 1 [K23863]
- Npc1a (119661910): NPC intracellular cholesterol transporter 1 isoform X1 [K12385]
- Npc1b (119670323): NPC intracellular cholesterol transporter 1 homolog 1b [K12385]
- 119672115: NPC intracellular cholesterol transporter 1 homolog 1b-like [K12385]
- Npc2a (119670117): NPC intracellular cholesterol transporter 2 homolog a [K13443]
- 119680638: MD-2-related lipid-recognition protein-like [K13443]
- 119681725: ecdysteroid-regulated 16 kDa protein-like [K13443]
- 119681991: NPC intracellular cholesterol transporter 2-like [K13443]
- 119684245: ecdysteroid-regulated 16 kDa protein-like [K13443]
- Npc2e (119685691): NPC intracellular cholesterol transporter 2 [K13443]
- 119686009: NPC intracellular cholesterol transporter 2-like [K13443]
- 119686266: NPC intracellular cholesterol transporter 2-like [K13443]
- 119686346: NPC intracellular cholesterol transporter 2-like [K13443]
- Vps13 (119680579): vacuolar protein sorting-associated protein 13 [K19525]
- Osbp (119678897): oxysterol-binding protein 1 isoform X1 [K20456]
- 119681812: oxysterol-binding protein 1-like [K20456]
- 119669429: equilibrative nucleoside transporter 1-like [K15014]
- Ent2 (119677426): equilibrative nucleoside transporter 1 [K15014]
- Ent1 (119689659): equilibrative nucleoside transporter 1 [K15014]
- path (119666077): proton-coupled amino acid transporter-like protein pathetic isoform X1 [K14209]
- 119666311: proton-coupled amino acid transporter-like protein CG1139 [K14209]
- 119667010: proton-coupled amino acid transporter 1-like [K14209]
- 119671256: proton-coupled amino acid transporter-like protein pathetic [K14209]
- 119671263: proton-coupled amino acid transporter 1 [K14209]
- 119671264: proton-coupled amino acid transporter-like protein pathetic [K14209]
- 119671495: proton-coupled amino acid transporter-like protein pathetic isoform X1 [K14209]
- 119671561: proton-coupled amino acid transporter-like protein CG1139 [K14209]
- 119672090: glutamate transporter polyphemus-like [K14209]
- 119680185: proton-coupled amino acid transporter-like protein pathetic [K14209]
- 119687155: proton-coupled amino acid transporter-like protein CG1139 [K14209]
- Ctns (119685372): cystinosin homolog isoform X1 [K12386]
- MFS10 (119670350): putative inorganic phosphate cotransporter [K12301]
- Picot (119678277): putative inorganic phosphate cotransporter isoform X1 [K12301]
- 119682390: putative inorganic phosphate cotransporter [K12301]
- CtsB (119671847): cathepsin B [K01363; EC 3.4.22.1]
- 119662408: lysosomal aspartic protease-like [K01379; EC 3.4.23.5]
- 119680144: lysosomal aspartic protease [K01379; EC 3.4.23.5]
- 119689165: lysosomal aspartic protease-like [K01379; EC 3.4.23.5]
- 119689642: lysosomal aspartic protease-like [K01379; EC 3.4.23.5]
- 119689985: lysosomal aspartic protease-like [K01379; EC 3.4.23.5]
- 119690114: lysosomal aspartic protease-like [K01379; EC 3.4.23.5]
- 119675879: putative cysteine proteinase CG12163 [K01373; EC 3.4.22.41]
- 119679230: procathepsin L [K01371; EC 3.4.22.38]
- 119676116: procathepsin L-like [K01365; EC 3.4.22.15]
- 119677768: cathepsin L-like [K01365; EC 3.4.22.15]
- 119683247: cathepsin L [K01365; EC 3.4.22.15]
- 119678574: beta-galactosidase-like isoform X1 [K12309; EC 3.2.1.23]
- 119680644: beta-galactosidase-like [K12309; EC 3.2.1.23]
- 119680830: beta-galactosidase-like [K12309; EC 3.2.1.23]
- 119689171: beta-galactosidase [K12309; EC 3.2.1.23]
- 119676615: lysosomal acid glucosylceramidase-like [K01201; EC 3.2.1.45]
- 119683013: lysosomal acid glucosylceramidase-like [K01201; EC 3.2.1.45]
- 119683275: lysosomal acid glucosylceramidase-like [K01201; EC 3.2.1.45]
- 119685659: lysosomal acid glucosylceramidase-like [K01201; EC 3.2.1.45]
- 119689647: alpha-L-iduronidase [K01217; EC 3.2.1.76]
- 119662124: alpha-N-acetylgalactosaminidase [K01204; EC 3.2.1.49]
- 119679041: alpha-N-acetylgalactosaminidase-like [K01204; EC 3.2.1.49]
- 119682887: alpha-N-acetylgalactosaminidase-like [K01204; EC 3.2.1.49]
- Naglu (119689067): alpha-N-acetylglucosaminidase [K01205; EC 3.2.1.50]
- 119677595: beta-glucuronidase-like [K01195; EC 3.2.1.31]
- 119677596: beta-glucuronidase isoform X1 [K01195; EC 3.2.1.31]
- Fuca (119672430): putative alpha-L-fucosidase [K01206; EC 3.2.1.51]
- 119670233: chitooligosaccharidolytic beta-N-acetylglucosaminidase-like [K12373; EC 3.2.1.52]
- 119670235: chitooligosaccharidolytic beta-N-acetylglucosaminidase-like [K12373; EC 3.2.1.52]
- 119670237: chitooligosaccharidolytic beta-N-acetylglucosaminidase-like [K12373; EC 3.2.1.52]
- Hexo1 (119674391): chitooligosaccharidolytic beta-N-acetylglucosaminidase [K12373; EC 3.2.1.52]
- 119687523: beta-hexosaminidase subunit beta-like [K12373; EC 3.2.1.52]
- 119682414: beta-mannosidase-like [K01192; EC 3.2.1.25]
- 119684228: beta-mannosidase-like [K01192; EC 3.2.1.25]
- LManI (119687416): lysosomal alpha-mannosidase isoform X1 [K12311; EC 3.2.1.24]
- LManII (119687444): lysosomal alpha-mannosidase isoform X1 [K12311; EC 3.2.1.24]
- 119679114: arylsulfatase B [K01135; EC 3.1.6.12]
- 119682504: arylsulfatase B-like [K01135; EC 3.1.6.12]
- 119685747: arylsulfatase B-like [K01135; EC 3.1.6.12]
- 119686237: arylsulfatase B-like [K01135; EC 3.1.6.12]
- 119669353: N-acetylglucosamine-6-sulfatase-like [K01137; EC 3.1.6.14]
- 119669358: N-acetylglucosamine-6-sulfatase-like [K01137; EC 3.1.6.14]
- 119669362: N-acetylglucosamine-6-sulfatase-like [K01137; EC 3.1.6.14]
- 119673156: iduronate 2-sulfatase-like [K01136; EC 3.1.6.13]
- 119673434: iduronate 2-sulfatase-like [K01136; EC 3.1.6.13]
- 119673475: iduronate 2-sulfatase-like [K01136; EC 3.1.6.13]
- Sgsh (119681883): N-sulphoglucosamine sulphohydrolase [K01565; EC 3.10.1.1]
- 119682841: lipase 3 [K01052; EC 3.1.1.13]
- 119682965: lipase 3-like [K01052; EC 3.1.1.13]
- 119682966: lipase 3-like [K01052; EC 3.1.1.13]
- 119683281: lipase 3 [K01052; EC 3.1.1.13]
- 119684088: lipase 3-like [K01052; EC 3.1.1.13]
- 119686451: lipase 3 [K01052; EC 3.1.1.13]
- 119689383: lipase 1-like [K01052; EC 3.1.1.13]
- 119689430: phospholipase A2 group XV-like [K06129; EC 3.1.1.5]
- DNaseII (119690283): deoxyribonuclease-2-alpha [K01158; EC 3.1.22.1]
- 119663224: lysosomal acid phosphatase-like [K14410; EC 3.1.3.2]
- 119664435: lysosomal acid phosphatase-like isoform X1 [K14410; EC 3.1.3.2]
- 119679471: prostatic acid phosphatase-like [K14410; EC 3.1.3.2]
- 119680641: lysosomal acid phosphatase-like isoform X1 [K14410; EC 3.1.3.2]
- 119681306: prostatic acid phosphatase-like [K14410; EC 3.1.3.2]
- 119685620: lysosomal acid phosphatase isoform X1 [K14410; EC 3.1.3.2]
- 119678594: sphingomyelin phosphodiesterase isoform X1 [K12350; EC 3.1.4.12]
- 119674333: putative N(4)-(beta-N-acetylglucosaminyl)-L-asparaginase GD10667 [K01444; EC 3.5.1.26]
- 119677493: putative N(4)-(beta-N-acetylglucosaminyl)-L-asparaginase GD10667 [K01444; EC 3.5.1.26]
- Sap-r (119684931): uncharacterized protein LOC119684931 [K12382]
- 119670240: palmitoyl-protein thioesterase 1-like [K01074; EC 3.1.2.22]
- 119670243: palmitoyl-protein thioesterase 1-like [K01074; EC 3.1.2.22]
- Ppt2 (119689003): lysosomal thioesterase PPT2 homolog [K01074; EC 3.1.2.22]
